# Fluorobenzoate degradation - Mycolicibacterium brumae
KEGG pathway mbrm00364
Organism: Mycolicibacterium brumae (Prokaryotes > Bacteria > Actinomycetota > Mycolicibacterium)
The steps and any description are KEGG's general ones. This genome's genes are matched to them by orthology.
Only part of this genome's gene assignments is listed here.
Class: Metabolism > Xenobiotics biodegradation and metabolism

[Reactions]
  5-Fluoromuconolactone => 2-Maleylacetate. 5-Fluoromuconolactone + H2O <=> 2-Maleylacetate + Hydrofluoric acid (R08120, EC 3.1.1.45). Catalysed by carboxymethylenebutenolidase: L2Z93_001980.
  4-Fluoromuconolactone => 2-Maleylacetate. 4-Fluoromuconolactone + H2O <=> 2-Maleylacetate + Hydrofluoric acid (R08121, EC 3.1.1.45). Catalysed by carboxymethylenebutenolidase: L2Z93_001980.
